Purine biosynthesis in Desulfomicrobium baculatum DSM 4028

Genome GCF_000023225.1 (Thermodesulfobacteriota); 17 of 20 orthologous groups present.

- PurF, Glutamine phosphoribosylpyrophosphate amidotransferase (COG0034; EC 2.4.2.14): DBAC_RS16070 (WP_015775376.1, 463 aa)
- PurD, Phosphoribosylamine-glycine ligase (COG0151; EC 6.3.4.13): DBAC_RS01400 (WP_012805478.1, 424 aa)
- PurN, Folate-dependent phosphoribosylglycinamide formyltransferase (COG0299; EC 2.1.2.2): DBAC_RS12260 (WP_015774616.1, 222 aa)
- PurT, Formate-dependent phosphoribosylglycinamide formyltransferase (COG0027; EC 2.1.2.-): DBAC_RS09850 (WP_015774145.1, 393 aa)
- PurL1, Phosphoribosylformylglycinamidine (FGAM) synthase, synthetase domain (COG0046; EC 6.3.5.3): DBAC_RS15080 (WP_015775177.1, 993 aa)
- PurL2, Phosphoribosylformylglycinamidine (FGAM) synthase, glutamine amidotransferase domain (COG0047; EC 6.3.5.3): DBAC_RS00785 (WP_012805369.1, 269 aa)
- PurS, Phosphoribosylformylglycinamidine (FGAM) synthase, PurS subunit (COG1828; EC 6.3.5.3): DBAC_RS15080 (WP_015775177.1, 993 aa)
- PurM, Phosphoribosylaminoimidazole (AIR) synthetase (COG0150; EC 6.3.3.1): DBAC_RS00230 (WP_012805261.1, 353 aa)
- PurK, Phosphoribosylaminoimidazole carboxylase (NCAIR synthetase) (COG0026; EC 6.3.4.18): DBAC_RS00180 (WP_012805251.1, 474 aa), DBAC_RS15435 (WP_015775247.1, 358 aa)
- PurE, Phosphoribosylcarboxyaminoimidazole (NCAIR) mutase (COG0041; EC 5.4.99.18): DBAC_RS01395 (WP_012805477.1, 160 aa), DBAC_RS15440 (WP_218915579.1, 169 aa)
- PurC, Phosphoribosylaminoimidazole-succinocarboxamide (SAICAR) synthase (COG0152; EC 6.3.2.6): DBAC_RS01615 (WP_012805520.1, 299 aa)
- PurB, Adenylosuccinate lyase (COG0015; EC 4.3.2.2): DBAC_RS15525 (WP_015775266.1, 436 aa)
- PurH, Phosphoribosylaminoimidazolecarboxamide formyltransferase (AICAR transformylase) (COG0138; EC 2.1.2.3): DBAC_RS15115 (WP_015775184.1, 424 aa), DBAC_RS15135 (WP_015775188.1, 197 aa)
- PurA, Adenylosuccinate synthase (COG0104; EC 6.3.4.4): DBAC_RS15110 (WP_015775183.1, 424 aa)
- GuaB, IMP dehydrogenase/GMP reductase (COG0516; EC 1.1.1.205): DBAC_RS12500 (WP_015774665.1, 485 aa)
- GuaA1, GMP synthase, glutamine amidotransferase domain (COG0518; EC 6.3.5.2): DBAC_RS12495 (WP_015774664.1, 515 aa)
- GuaA2, GMP synthase, PP-ATPase domain/subunit (COG0519; EC 6.3.5.2): DBAC_RS12495 (WP_015774664.1, 515 aa)
Not found in this genome: PurU (COG0788), PurP (COG1759), PurO (COG3363)
